# Ascorbate and aldarate metabolism - Pasteurella aerogenes
KEGG pathway paet00053
Organism: Pasteurella aerogenes (Prokaryotes > Bacteria > other Gammaproteobacteria > unclassified Pasteurellaceae)
Projected from a reference pathway through KEGG orthologs, so not all of it need apply to this organism.
Class: Metabolism > Carbohydrate metabolism

Ascorbate degradation, ascorbate => D-xylulose-5P (module M00550, partly present):
(1) Ascorbate => L-Ascorbate 6-phosphate. Reaction R07671. No gene is listed for this step.
(2) L-Ascorbate 6-phosphate => 3-Dehydro-L-gulonate 6-phosphate. Reaction R07677. No gene is listed for this step.
(3) 3-Dehydro-L-gulonate 6-phosphate => L-Xylulose 5-phosphate. 3-Dehydro-L-gulonate 6-phosphate + H+ <=> L-Xylulose 5-phosphate + CO2 (R07125, EC 4.1.1.85). Catalysed by 3-dehydro-L-gulonate-6-phosphate decarboxylase: sgbH1 (NCTC13378_00080).
(4) L-Xylulose 5-phosphate => L-Ribulose 5-phosphate. L-Ribulose 5-phosphate <=> L-Xylulose 5-phosphate (R03244, EC 5.1.3.22). Catalysed by L-ribulose-5-phosphate 3-epimerase: sgbU (NCTC13378_00078).
(5) L-Ribulose 5-phosphate <=> D-Xylulose 5-phosphate (R05850, EC 5.1.3.4). Catalysed by L-ribulose-5-phosphate 4-epimerase: sgbE (NCTC13378_00079).

Further reactions:
  L-Gulonate <=> L-Gulono-1,4-lactone. L-Gulono-1,4-lactone + H2O <=> L-Gulonate (R02933, EC 3.1.1.17). Catalysed by gluconolactonase: gnl (NCTC13378_00117).
  L-Galactonate => D-Tagaturonate. L-Galactonate + NAD+ <=> D-Tagaturonate + NADH + H+ (R12146, EC 1.1.1.414). Catalysed by L-galactonate 5-dehydrogenase: idnD_3 (NCTC13378_01838).
  3-Dehydro-L-gulonate <=> (4R,5S)-4,5,6-Trihydroxy-2,3-dioxohexanoate. 3-Dehydro-L-gulonate + NAD+ <=> (4R,5S)-4,5,6-Trihydroxy-2,3-dioxohexanoate + NADH + H+ (R02637, EC 1.1.1.130). Catalysed by 3-dehydro-L-gulonate 2-dehydrogenase: dlgD (NCTC13378_00072).
  3-Dehydro-L-gulonate <=> (4R,5S)-4,5,6-Trihydroxy-2,3-dioxohexanoate. 3-Dehydro-L-gulonate + NADP+ <=> (4R,5S)-4,5,6-Trihydroxy-2,3-dioxohexanoate + NADPH + H+ (R02639, EC 1.1.1.130). Catalysed by 3-dehydro-L-gulonate 2-dehydrogenase: dlgD.
  3-Dehydro-L-gulonate => 3-Dehydro-L-gulonate 6-phosphate. 3-Dehydro-L-gulonate + ATP <=> 3-Dehydro-L-gulonate 6-phosphate + ADP (R07127, EC 2.7.1.53). Catalysed by L-xylulokinase: lyx (NCTC13378_00077).
